Trans-cinnamate biosynthesis in Digitaria exilis

Class: Phenylpropanoid metabolism. Proteins placed by automatic annotation (unreviewed entries).

Sub-pathway: trans-cinnamate from L-phenylalanine
Step 1 of 1: phenylalanine ammonia-lyase (EC 4.3.1.24); phenylalanine/tyrosine ammonia-lyase (EC 4.3.1.25). Genes: HU200_039251 (A0A835BBB5), HU200_032553 (A0A835BMV4), HU200_032554 (A0A835BNP3), HU200_031590 (A0A835BPG3), HU200_039252 (A0A835EHK5), HU200_013051 (A0A835EIG7), HU200_039255 (A0A835EJQ4), HU200_031591 (A0A835EPP8), HU200_013050 (A0A835FE14), HU200_007446 (A0A835FNA1), HU200_007447 (A0A835FP11), HU200_007448 (A0A835FQ37), HU200_007445 (A0A835FR80), HU200_013052 (A0A835KLD2)
  L-phenylalanine = (E)-cinnamate + NH4(+) [RHEA:21384]
